A KEGG organism pathway
Organism: Flavihumibacter rivuli (Prokaryotes > Bacteria > Bacteroidota > Flavihumibacter)
Genes are placed on KEGG's reference pathway by orthology. The organism may not use every step.
Only part of this genome's gene assignments is listed here.

Reactions
* UDP-N-acetyl-alpha-D-glucosamine => UDP-N-acetyl-3-(1-carboxyvinyl)-D-glucosamine. Phosphoenolpyruvate + UDP-N-acetyl-alpha-D-glucosamine <=> UDP-N-acetyl-3-(1-carboxyvinyl)-D-glucosamine + Orthophosphate (R00660, EC 2.5.1.7). Catalysed by UDP-N-acetylglucosamine 1-carboxyvinyltransferase: murA (KJS94_15680).
* UDP-N-acetyl-3-(1-carboxyvinyl)-D-glucosamine => UDP-N-acetylmuramate. UDP-N-acetylmuramate + NAD+ <=> UDP-N-acetyl-3-(1-carboxyvinyl)-D-glucosamine + NADH + H+ (R03191, EC 1.3.1.98). Catalysed by UDP-N-acetylmuramate dehydrogenase: murB (KJS94_04445).
* UDP-N-acetylmuramoyl-L-alanine => UDP-N-acetylmuramoyl-L-alanyl-D-glutamate. ATP + UDP-N-acetylmuramoyl-L-alanine + D-Glutamate <=> ADP + Orthophosphate + UDP-N-acetylmuramoyl-L-alanyl-D-glutamate (R02783, EC 6.3.2.9). Catalysed by UDP-N-acetylmuramoylalanine--D-glutamate ligase: murD (KJS94_17945).
* UDP-N-acetylmuramoyl-L-alanyl-gamma-D-glutamyl-L-lysine + D-Alanyl-D-alanine => UDPMurNAc(oyl-L-Ala-D-gamma-Glu-L-Lys-D-Ala-D-Ala). ATP + UDP-N-acetylmuramoyl-L-alanyl-gamma-D-glutamyl-L-lysine + D-Alanyl-D-alanine <=> ADP + Orthophosphate + UDPMurNAc(oyl-L-Ala-D-gamma-Glu-L-Lys-D-Ala-D-Ala) (R04573, EC 6.3.2.10). Catalysed by Alr-MurF fusion protein: KJS94_10000; UDP-N-acetylmuramoyl-tripeptide--D-alanyl-D-alanine ligase: KJS94_09880.
* UDPMurNAc(oyl-L-Ala-D-gamma-Glu-L-Lys-D-Ala-D-Ala) + di-trans,poly-cis-Undecaprenyl phosphate => MurAc(oyl-L-Ala-D-gamma-Glu-L-Lys-D-Ala-D-Ala)-diphospho-undecaprenol. UDPMurNAc(oyl-L-Ala-D-gamma-Glu-L-Lys-D-Ala-D-Ala) + di-trans,poly-cis-Undecaprenyl phosphate <=> UMP + MurAc(oyl-L-Ala-D-gamma-Glu-L-Lys-D-Ala-D-Ala)-diphospho-undecaprenol (R05629, EC 2.7.8.13). Catalysed by phospho-N-acetylmuramoyl-pentapeptide-transferase: mraY (KJS94_17940).
* MurAc(oyl-L-Ala-D-gamma-Glu-L-Lys-D-Ala-D-Ala)-diphospho-undecaprenol => Undecaprenyl-diphospho-N-acetylmuramoyl-(N-acetylglucosamine)-L-alanyl-gamma-D-glutamyl-L-lysyl-D-alanyl-D-alanine. MurAc(oyl-L-Ala-D-gamma-Glu-L-Lys-D-Ala-D-Ala)-diphospho-undecaprenol + UDP-N-acetyl-alpha-D-glucosamine <=> Undecaprenyl-diphospho-N-acetylmuramoyl-(N-acetylglucosamine)-L-alanyl-gamma-D-glutamyl-L-lysyl-D-alanyl-D-alanine + UDP (R05662, EC 2.4.1.227). Catalysed by UDP-N-acetylglucosamine--N-acetylmuramyl-(pentapeptide) pyrophosphoryl-undecaprenol N-acetylglucosamine transferase: murG (KJS94_17955).
* UDP-N-acetylmuramoyl-L-alanyl-gamma-D-glutamyl-meso-2,6-diaminopimelate + D-Alanyl-D-alanine => UDP-N-acetylmuramoyl-L-alanyl-D-glutamyl-6-carboxy-L-lysyl-D-alanyl-D-alanine. ATP + UDP-N-acetylmuramoyl-L-alanyl-gamma-D-glutamyl-meso-2,6-diaminopimelate + D-Alanyl-D-alanine <=> ADP + Orthophosphate + UDP-N-acetylmuramoyl-L-alanyl-D-glutamyl-6-carboxy-L-lysyl-D-alanyl-D-alanine (R04617, EC 6.3.2.10). Catalysed by Alr-MurF fusion protein: KJS94_10000; UDP-N-acetylmuramoyl-tripeptide--D-alanyl-D-alanine ligase: KJS94_09880.
* UDP-N-acetylmuramoyl-L-alanyl-D-glutamyl-6-carboxy-L-lysyl-D-alanyl-D-alanine + di-trans,poly-cis-Undecaprenyl phosphate => Undecaprenyl-diphospho-N-acetylmuramoyl-L-alanyl-D-glutamyl-meso-2,6-diaminopimeloyl-D-alanyl-D-alanine. UDP-N-acetylmuramoyl-L-alanyl-D-glutamyl-6-carboxy-L-lysyl-D-alanyl-D-alanine + di-trans,poly-cis-Undecaprenyl phosphate <=> UMP + Undecaprenyl-diphospho-N-acetylmuramoyl-L-alanyl-D-glutamyl-meso-2,6-diaminopimeloyl-D-alanyl-D-alanine (R05630, EC 2.7.8.13). Catalysed by phospho-N-acetylmuramoyl-pentapeptide-transferase: mraY.
* Undecaprenyl-diphospho-N-acetylmuramoyl-L-alanyl-D-glutamyl-meso-2,6-diaminopimeloyl-D-alanyl-D-alanine => Undecaprenyl-diphospho-N-acetylmuramoyl-(N-acetylglucosamine)-L-alanyl-D-glutamyl-meso-2,6-diaminopimeloyl-D-alanyl-D-alanine. Undecaprenyl-diphospho-N-acetylmuramoyl-L-alanyl-D-glutamyl-meso-2,6-diaminopimeloyl-D-alanyl-D-alanine + UDP-N-acetyl-alpha-D-glucosamine <=> Undecaprenyl-diphospho-N-acetylmuramoyl-(N-acetylglucosamine)-L-alanyl-D-glutamyl-meso-2,6-diaminopimeloyl-D-alanyl-D-alanine + UDP (R05032, EC 2.4.1.227). Catalysed by UDP-N-acetylglucosamine--N-acetylmuramyl-(pentapeptide) pyrophosphoryl-undecaprenol N-acetylglucosamine transferase: murG.
* UDP-N-acetyl-3-(1-carboxyvinyl)-D-glucosamine => UDP-N-acetylmuramate. UDP-N-acetylmuramate + NADP+ <=> UDP-N-acetyl-3-(1-carboxyvinyl)-D-glucosamine + NADPH + H+ (R03192, EC 1.3.1.98). Catalysed by UDP-N-acetylmuramate dehydrogenase: murB.
* D-Alanine <=> D-Alanyl-D-alanine. ATP + 2 D-Alanine <=> ADP + Orthophosphate + D-Alanyl-D-alanine (R01150, EC 6.3.2.4). Catalysed by D-alanine-D-alanine ligase: KJS94_00520.
* di-trans,poly-cis-Undecaprenol => di-trans,poly-cis-Undecaprenyl phosphate. ATP + di-trans,poly-cis-Undecaprenol <=> ADP + di-trans,poly-cis-Undecaprenyl phosphate (R05626, EC 2.7.1.66). Catalysed by undecaprenol kinase: KJS94_10145.
* trans,trans-Farnesyl diphosphate => di-trans,poly-cis-Undecaprenyl diphosphate. trans,trans-Farnesyl diphosphate + 8 Isopentenyl diphosphate <=> di-trans,poly-cis-Undecaprenyl diphosphate + 8 Diphosphate (R06447, EC 2.5.1.31). Catalysed by undecaprenyl diphosphate synthase: KJS94_15735.
* di-trans,poly-cis-Undecaprenyl diphosphate => di-trans,poly-cis-Undecaprenyl phosphate. di-trans,poly-cis-Undecaprenyl diphosphate + H2O <=> di-trans,poly-cis-Undecaprenyl phosphate + Orthophosphate (R05627, EC 3.6.1.27). Catalysed by undecaprenyl-diphosphatase: KJS94_17185.

Other genes on the map
* KJS94_17950: FtsW/RodA/SpoVE family cell cycle protein [K03588; EC 2.4.99.28]
* mtgA (KJS94_13240): peptidoglycan glycosyltransferase [K03814; EC 2.4.99.28]
* pbpC (KJS94_14850): penicillin-binding protein 1C [K05367; EC 2.4.99.28]
* mrdA (KJS94_16960): penicillin-binding protein 2 [K05515; EC 3.4.16.4]
* rodA (KJS94_16965): peptidoglycan glycosyltransferase [K05837; EC 2.4.99.28]

This pathway is Peptidoglycan biosynthesis - Flavihumibacter rivuli.
KEGG pathway flv00550
Class: Metabolism > Glycan biosynthesis and metabolism

Peptidoglycan is a macromolecule made of long aminosugar strands cross-linked by short peptides. It forms the cell wall in bacteria surrounding the cytoplasmic membrane. The glycan strands are typically comprised of repeating N-acetylglucosamine (GlcNAc) and N-acetylmuramic acid (MurNAc) disaccharides. Each MurNAc is linked to a peptide of three to five amino acid residues. Disaccharide subunits are first assembled on the cytoplasmic side of the bacterial membrane on a polyisoprenoid anchor (lipid I and II). Polymerization of disaccharide subunits by transglycosylases and cross-linking of glycan strands by transpeptidases occur on the other side of the membrane. Bacterial cell wall biosynthesis inhibitors form a major class of antibiotics.
